One subsystem of ecModel_batch_curated (Yeast-Species-GEMs, ec_Kluyveromyces_marxianus_GEM), a genome-scale metabolic model of Kluyveromyces marxianus: 34 reactions and 12 genes.

1. L-serine deaminase, EC 4.3.1.17, 4.3.1.19
   L-serine => ammonium + pyruvate  (cytoplasm)
   Genes: CHA1

2. L-threonine deaminase, EC 4.3.1.17, 4.3.1.19
   L-threonine => 2-oxobutanoate + ammonium  (cytoplasm)
   Genes: CHA1

3. 2-oxo-4-methyl-3-carboxypentanoate decarboxylation (No1)
   (2S)-2-isopropyl-3-oxosuccinate [mitochondrion] + H+ [mitochondrion] + 2.2474e-07 prot_W0T5N8 [cytoplasm] => 4-methyl-2-oxopentanoate [mitochondrion] + CO2 [mitochondrion]
   Genes: BAT1

4. leucine transaminase (reversible) (No1)
   4-methyl-2-oxopentanoate [mitochondrion] + L-glutamate [mitochondrion] + 2.584e-07 prot_W0T5N8 [cytoplasm] => 2-oxoglutarate [mitochondrion] + L-leucine [mitochondrion]
   Genes: BAT1

5. isoleucine transaminase (No1)
   2-oxoglutarate [mitochondrion] + L-isoleucine [mitochondrion] + 2.584e-07 prot_W0T5N8 [cytoplasm] => (S)-3-methyl-2-oxopentanoate [mitochondrion] + L-glutamate [mitochondrion]
   Genes: BAT1

6. isoleucine transaminase (reversible) (No1)
   (S)-3-methyl-2-oxopentanoate [mitochondrion] + L-glutamate [mitochondrion] + 2.584e-07 prot_W0T5N8 [cytoplasm] => 2-oxoglutarate [mitochondrion] + L-isoleucine [mitochondrion]
   Genes: BAT1

7. leucine transaminase (No1)
   2-oxoglutarate [mitochondrion] + L-leucine [mitochondrion] + 3.0933e-07 prot_W0T5N8 [cytoplasm] => 4-methyl-2-oxopentanoate [mitochondrion] + L-glutamate [mitochondrion]
   Genes: BAT1

8. valine transaminase, mitochondiral (reversible) (No1)
   3-methyl-2-oxobutanoate [mitochondrion] + L-glutamate [mitochondrion] + 2.584e-07 prot_W0T5N8 [cytoplasm] => 2-oxoglutarate [mitochondrion] + L-valine [mitochondrion]
   Genes: BAT1

9. valine transaminase, mitochondiral (No1)
   2-oxoglutarate [mitochondrion] + L-valine [mitochondrion] + 2.2474e-07 prot_W0T5N8 [cytoplasm] => 3-methyl-2-oxobutanoate [mitochondrion] + L-glutamate [mitochondrion]
   Genes: BAT1

10. 2-isopropylmalate synthase, EC 2.3.3.13
   3-methyl-2-oxobutanoate + acetyl-CoA + H2O => 2-isopropylmalate + CoA + H+  (mitochondrion)
   Genes: LEU4

11. acetolactate synthase (arm)
   H+ + 2 pyruvate => pmet_r_0097  (mitochondrion)
   Genes: (ILV6 and ILV2) or ILV2

12. acetolactate synthase (No1)
   3.4507e-05 prot_W0T7M0 [cytoplasm] + 3.4507e-05 prot_W0T8S2 [cytoplasm] + pmet_r_0097 [mitochondrion] => 2-acetyllactic acid [mitochondrion] + CO2 [mitochondrion]
   Genes: ILV6 and ILV2

13. acetohydroxy acid isomeroreductase (No1)
   2-acetyllactic acid [mitochondrion] + H+ [mitochondrion] + NADPH [mitochondrion] + 0.00028345 prot_W0TAV6 [cytoplasm] => (R)-2,3-dihydroxy-3-methylbutanoate [mitochondrion] + NADP(+) [mitochondrion]
   Genes: ILV5

14. dihydroxy-acid dehydratase (2,3-dihydroxy-3-methylbutanoate), EC 4.2.1.9
   (R)-2,3-dihydroxy-3-methylbutanoate => 3-methyl-2-oxobutanoate + H2O  (mitochondrion)
   Genes: ILV3

15. acetolactate synthase (No2)
   3.4507e-05 prot_W0T7M0 [cytoplasm] + pmet_r_0097 [mitochondrion] => 2-acetyllactic acid [mitochondrion] + CO2 [mitochondrion]
   Genes: ILV2

16. L-threonine deaminase (No1)
   L-threonine [mitochondrion] + 9.6787e-07 prot_W0TDS0 [cytoplasm] => 2-oxobutanoate [mitochondrion] + ammonium [mitochondrion]
   Genes: ILV1

17. 2-aceto-2-hydroxybutanoate synthase (arm)
   2-oxobutanoate + H+ + pyruvate => pmet_r_0016  (mitochondrion)
   Genes: (ILV6 and ILV2) or ILV2

18. 2-aceto-2-hydroxybutanoate synthase (No1)
   pmet_r_0016 [mitochondrion] + 1.7253e-05 prot_W0T7M0 [cytoplasm] + 1.7253e-05 prot_W0T8S2 [cytoplasm] => (S)-2-acetyl-2-hydroxybutanoate [mitochondrion] + CO2 [mitochondrion]
   Genes: ILV6 and ILV2

19. ketol-acid reductoisomerase (2-aceto-2-hydroxybutanoate) (No1)
   (S)-2-acetyl-2-hydroxybutanoate [mitochondrion] + H+ [mitochondrion] + NADPH [mitochondrion] + 0.00028345 prot_W0TAV6 [cytoplasm] => (2R,3R)-2,3-dihydroxy-3-methylpentanoate [mitochondrion] + NADP(+) [mitochondrion]
   Genes: ILV5

20. dihydroxy-acid dehydratase (2,3-dihydroxy-3-methylpentanoate), EC 4.2.1.9
   (2R,3R)-2,3-dihydroxy-3-methylpentanoate => (S)-3-methyl-2-oxopentanoate + H2O  (mitochondrion)
   Genes: ILV3

21. 2-aceto-2-hydroxybutanoate synthase (No2)
   pmet_r_0016 [mitochondrion] + 1.7253e-05 prot_W0T7M0 [cytoplasm] => (S)-2-acetyl-2-hydroxybutanoate [mitochondrion] + CO2 [mitochondrion]
   Genes: ILV2

22. 2-isopropylmalate synthase, EC 2.3.3.13
   3-methyl-2-oxobutanoate + acetyl-CoA + H2O => 2-isopropylmalate + CoA + H+  (cytoplasm)
   Genes: LEU4 or LEU9

23. 2-isopropylmalate hydratase (reversible) (No1)
   2-isopropylmalate + 2.9965e-05 prot_W0TCR6 => 2-isopropylmaleic acid + H2O  (cytoplasm)
   Genes: LEU1

24. 2-isopropylmalate hydratase (No1)
   2-isopropylmaleic acid + H2O + 2.9965e-05 prot_W0TCR6 => 2-isopropylmalate  (cytoplasm)
   Genes: LEU1

25. 3-isopropylmalate dehydratase (reversible) (No1)
   2-isopropylmaleic acid + H2O + 2.9965e-05 prot_W0TCR6 => (2R,3S)-3-isopropylmalate  (cytoplasm)
   Genes: LEU1

26. 3-isopropylmalate dehydratase (No1)
   (2R,3S)-3-isopropylmalate + 2.9965e-05 prot_W0TCR6 => 2-isopropylmaleic acid + H2O  (cytoplasm)
   Genes: LEU1

27. 3-isopropylmalate dehydrogenase (No1)
   (2R,3S)-3-isopropylmalate + NAD + 3.0694e-05 prot_W0T818 => (2S)-2-isopropyl-3-oxosuccinate + H+ + NADH  (cytoplasm)
   Genes: LEU2

28. 2-oxo-4-methyl-3-carboxypentanoate decarboxylation, EC 2.6.1.42
   (2S)-2-isopropyl-3-oxosuccinate + H+ => 4-methyl-2-oxopentanoate + CO2  (cytoplasm)
   Genes: BAT2

29. leucine transaminase (reversible), EC 2.6.1.42
   4-methyl-2-oxopentanoate + L-glutamate => 2-oxoglutarate + L-leucine  (cytoplasm)
   Genes: BAT2

30. isoleucine transaminase, EC 2.6.1.42
   2-oxoglutarate + L-isoleucine => (S)-3-methyl-2-oxopentanoate + L-glutamate  (cytoplasm)
   Genes: BAT2

31. isoleucine transaminase (reversible), EC 2.6.1.42
   (S)-3-methyl-2-oxopentanoate + L-glutamate => 2-oxoglutarate + L-isoleucine  (cytoplasm)
   Genes: BAT2

32. leucine transaminase, EC 2.6.1.42
   2-oxoglutarate + L-leucine => 4-methyl-2-oxopentanoate + L-glutamate  (cytoplasm)
   Genes: BAT2

33. valine transaminase (reversible), EC 2.6.1.42
   3-methyl-2-oxobutanoate + L-glutamate => 2-oxoglutarate + L-valine  (cytoplasm)
   Genes: BAT2

34. valine transaminase, EC 2.6.1.42
   2-oxoglutarate + L-valine => 3-methyl-2-oxobutanoate + L-glutamate  (cytoplasm)
   Genes: BAT2

Genes: LEU4, LEU9, BAT2, ILV3, CHA1, ILV6, ILV2, LEU1, BAT1, LEU2, ILV5, ILV1

Subsystem: Valine, leucine and isoleucine biosynthesis